Organism: Arabidopsis thaliana
Source: MapMan bin assignment (MapMan store resource 532)

Genes assigned to this bin (1):
- PS1

MapMan bin: Cell division > cell cycle organisation > sister chromatid separation > meiosis II spindle orientation > regulatory protein (PS1)
Identifier: 13.2.5.6.2
Parent bin: Cell division > cell cycle organisation > sister chromatid separation > meiosis II spindle orientation
